Carbohydrates and related molecules in Clostridium paradoxum JW YL 7 DSM 7308
Subsystem of EMBL GEMs Clostridium paradoxum JW YL 7 DSM 7308, a genome-scale metabolic model of Clostridium paradoxum JW YL 7 DSM 7308. It holds 5 reactions and 2 genes.
The model file names no subsystems; reactions are grouped by the subsystem or pathway that their identifiers have in BiGG, VMH, KEGG or MetaCyc, so a group may be only a fragment of its pathway.

1. Beta glucosidase  cellobiose, EC 3.2.1.21, 3.2.1.74
   H2O + Cellobiose -> 2 D-Glucose  (extracellular space)
   Genes: WP_066067998.1

2. Beta glucosidase  methyl alpha D glucoside, EC 3.2.1.21
   H2O + Alpha Methyl D glucoside -> D-Glucose + Methanol  (extracellular space)
   Genes: WP_066067998.1

3. Beta glucosidase, EC 3.2.1.21
   H2O + Beta Methylglucoside -> D-Glucose + Methanol  (extracellular space)
   Genes: WP_066067998.1

4. B phosphoglucomutase, EC 5.4.2.6
   Beta D glucose 6 phosphate <-> Beta D Glucose 1 phosphate  (cytosol)
   Genes: WP_083528389.1

5. Salicin 6 phosphate glucohydrolase, EC 3.2.1.86
   H2O + Salicin 6-phosphate -> D-Glucose 6-phosphate + 2 Hydroxymethyl phenol  (cytosol)
   Genes: WP_066067998.1